One subsystem of EMBL GEMs Thermanaerovibrio velox DSM 12556, a genome-scale metabolic model of Thermanaerovibrio velox DSM 12556: 10 reactions and 1 gene.
The model file names no subsystems; reactions are grouped by the subsystem or pathway that their identifiers have in BiGG, VMH, KEGG or MetaCyc, so a group may be only a fragment of its pathway.

- (R)-3-Hydroxydecanoyl-[acyl-carrier protein] + CoA <=> Acyl carrier protein + (R)-Hydroxydecanoyl-CoA in the cytosol. 3 Hydroxyacyl ACPCoA Transacylase, no gene assigned.
- (R)-3-Hydroxydodecanoyl-[acyl-carrier protein] + CoA <=> Acyl carrier protein + (R)-3-Hydroxydodecanoyl-CoA in the cytosol. 3 Hydroxyacyl ACPCoA Transacylase, no gene assigned.
- (R)-3-Hydroxytetradecanoyl-[acyl-carrier protein] + CoA <=> Acyl carrier protein + (R)-3-hydroxytetradecanoyl-coa in the cytosol. 3 Hydroxyacyl ACPCoA Transacylase, no gene assigned.
- (R)-3-Hydroxyhexanoyl-[acyl-carrier protein] + CoA <=> Acyl carrier protein + (R)-Hydroxyhexanoyl-CoA in the cytosol. 3 Hydroxyacyl ACPCoA Transacylase, no gene assigned.
- (R)-3-Hydroxyoctanoyl-[acyl-carrier protein] + CoA <=> Acyl carrier protein + (R)-Hydroxyoctanoyl-CoA in the cytosol. 3 Hydroxyacyl ACPCoA Transacylase, no gene assigned.
- 3-Oxooctanoyl-CoA + H+ + NADPH <=> NADP+ + (R)-Hydroxyoctanoyl-CoA in the cytosol. 3R  3 Hydroxyacyl CoANADP oxidoreductase (EC 1.1.1.36), encoded by WP_006583610.1.
- 3-Oxohexanoyl-CoA + H+ + NADPH <=> NADP+ + (R)-Hydroxyhexanoyl-CoA in the cytosol. 3R  3 Hydroxyacyl CoANADP oxidoreductase (EC 1.1.1.36), encoded by WP_006583610.1.
- 3-Oxotetradecanoyl-CoA + H+ + NADPH <=> NADP+ + (R)-3-hydroxytetradecanoyl-coa in the cytosol. 3R  3 Hydroxyacyl CoANADP oxidoreductase (EC 1.1.1.36), encoded by WP_006583610.1.
- 3-Oxododecanoyl-CoA + H+ + NADPH <=> NADP+ + (R)-3-Hydroxydodecanoyl-CoA in the cytosol. R  Hydroxyacyl CoANADP oxidoreductase, encoded by WP_006583610.1.
- 3-Oxodecanoyl-CoA + H+ + NADPH <=> NADP+ + (R)-Hydroxydecanoyl-CoA in the cytosol. 3R  3 Hydroxyacyl CoANADP oxidoreductase (EC 1.1.1.36), encoded by WP_006583610.1.

Subsystem: PHAs Metabolism